Menaquinone biosynthesis in Paenalkalicoccus suaedae M4U3P1

Genome GCF_006965545.2 (Bacilli); 6 of 12 orthologous groups present.

- MenH, 2-succinyl-6-hydroxy-2,4-cyclohexadiene-1-carboxylate synthase (COG0596; EC 4.2.99.20): FLK61_RS04605 (WP_217706308.1, 274 aa), FLK61_RS04675 (WP_176008355.1, 324 aa), FLK61_RS05020 (WP_249777682.1, 270 aa), FLK61_RS05520 (WP_176008513.1, 240 aa), FLK61_RS09560 (WP_176009244.1, 277 aa), FLK61_RS18215 (WP_176010768.1, 253 aa), FLK61_RS19015 (WP_176010915.1, 267 aa)
  5-enolpyruvoyl-6-hydroxy-2-succinyl-cyclohex-3-ene-1-carboxylate = (1R,6R)-6-hydroxy-2-succinyl-cyclohexa-2,4-diene-1-carboxylate + pyruvate
- MenE/FadK, O-succinylbenzoic acid-CoA ligase (COG0318; EC 6.2.1.26): FLK61_RS13805 (WP_176009972.1, 563 aa), FLK61_RS13810 (WP_176009973.1, 563 aa)
  2-succinylbenzoate + ATP + CoA = 2-succinylbenzoyl-CoA + AMP + diphosphate
- FadM, 1,4-dihydroxy-2-naphthoyl-CoA hydrolase (COG0824; EC 3.1.2.28): FLK61_RS10215 (WP_176009366.1, 138 aa), FLK61_RS13735 (WP_176009959.1, 150 aa)
  1,4-dihydroxy-2-naphthoyl-CoA + H2O = 1,4-dihydroxy-2-naphthoate + CoA + H(+)
- MqnA, Chorismate dehydratase (COG1427; EC 4.2.1.151): FLK61_RS08950 (WP_176009127.1, 283 aa)
  chorismate = 3-[(1-carboxyvinyl)-oxy]benzoate + H2O
- MtnN, Futalosine hydrolase (COG0775; EC 3.2.2.26): FLK61_RS03495 (WP_249777669.1, 212 aa), FLK61_RS07385 (WP_176008839.1, 234 aa), FLK61_RS14265 (WP_176010061.1, 230 aa)
  futalosine + H2O = dehypoxanthine futalosine + hypoxanthine
- MqnD, 1,4-dihydroxy-6-naphtoate synthase (COG2107; EC 4.1.-.-): FLK61_RS03500 (WP_176008149.1, 278 aa)
Not found in this genome: MenF (COG1169), MenD (COG1165), MenC (COG1441), MenB (COG0447), MenA (COG1575), Add (COG1816)
